Organism: Shewanella violacea DSS12. Proteins placed by automatic annotation (unreviewed entries).

Member: phosphatidylglycerol--prolipoprotein diacylglyceryl transferase (EC 2.5.1.145). Genes: lgt (SVI_3641, D4ZC67)
  L-cysteinyl-[prolipoprotein] + a 1,2-diacyl-sn-glycero-3-phospho-(1'-sn-glycerol) = an S-1,2-diacyl-sn-glyceryl-L-cysteinyl-[prolipoprotein] + sn-glycerol 1-phosphate + H(+) [RHEA:56712]

Pathway: lipoprotein biosynthesis (diacylglyceryl transfer) (protein modification) in Shewanella violacea DSS12.
